Glycolysis in Phaeovulum veldkampii DSM 11550

Class: Carbohydrate degradation. Proteins placed by automatic annotation (unreviewed entries).

Sub-pathway: D-glyceraldehyde 3-phosphate and glycerone phosphate from D-glucose
Step 2 of 4: glucose-6-phosphate isomerase (EC 5.3.1.9). Genes: pgi (C5F46_09430, A0A2T4JHT7)
  alpha-D-glucose 6-phosphate = beta-D-fructose 6-phosphate [RHEA:11816]
Step 4 of 4: fructose-bisphosphate aldolase (EC 4.1.2.13). Genes: C5F46_06025 (A0A2T4JJL0)
  beta-D-fructose 1,6-bisphosphate = D-glyceraldehyde 3-phosphate + dihydroxyacetone phosphate [RHEA:14729]

Sub-pathway: D-glyceraldehyde 3-phosphate from glycerone phosphate
Step 1 of 1: triose-phosphate isomerase (EC 5.3.1.1). Genes: tpiA (C5F46_09260, A0A2T4JHV3)
  D-glyceraldehyde 3-phosphate = dihydroxyacetone phosphate [RHEA:18585]

Sub-pathway: pyruvate from D-glyceraldehyde 3-phosphate
Step 2 of 5: phosphoglycerate kinase (EC 2.7.2.3). Genes: pgk (C5F46_00500, A0A2T4JN02)
  (2R)-3-phosphoglycerate + ATP = (2R)-3-phospho-glyceroyl phosphate + ADP [RHEA:14801]
Step 3 of 5: phosphoglycerate mutase (2,3-diphosphoglycerate-dependent) (EC 5.4.2.11); phosphoglycerate mutase (2,3-diphosphoglycerate-independent) (EC 5.4.2.12). Genes: gpmI (C5F46_08880, A0A2T4JHW6)
  (2R)-2-phosphoglycerate = (2R)-3-phosphoglycerate [RHEA:15901]
Step 4 of 5: phosphopyruvate hydratase (EC 4.2.1.11). Genes: eno (C5F46_12135, A0A2T4JG74)
  (2R)-2-phosphoglycerate = phosphoenolpyruvate + H2O [RHEA:10164]
Step 5 of 5: pyruvate kinase (EC 2.7.1.40). Genes: C5F46_13240 (A0A2T4JE70), pyk (C5F46_00980, A0A2T4JMD1)
  pyruvate + ATP = phosphoenolpyruvate + ADP + H(+) [RHEA:18157]
